Organism: Chryseotalea sanaruensis. Proteins placed by automatic annotation (unreviewed entries).

Sub-pathway: (S)-malate from isocitrate
Step 2 of 2: malate synthase (EC 2.3.3.9). Genes: SanaruYs_37160 (A0A401UEY7)
  glyoxylate + acetyl-CoA + H2O = (S)-malate + CoA + H(+) [RHEA:18181]

Pathway: glyoxylate cycle (carbohydrate metabolism) in Chryseotalea sanaruensis.
